Steroid biosynthesis in Lachancea kluyveri
Subsystem of iPN730 (YeastsModels), a genome-scale metabolic model of Lachancea kluyveri. It holds 5 reactions and 6 genes.
The model file names no subsystems; reactions are grouped by the subsystem or pathway that their identifiers have in BiGG, VMH, KEGG or MetaCyc, so a group may be only a fragment of its pathway.

1. C s24 sterol reductase endoplamic reticular, EC 1.3.1.71
   5 7 22 2428 Ergostatetraenol + H plus + NADPH => Ergosterol + NADP  (endoplasmic_Reticulum)
   Genes: PCCGCIGL_08015

2. lanosterol synthase, EC 5.4.99.7
   Squalene 2 3 oxide => Lanosterol  (cytosol)
   Genes: PCCGCIGL_06015

3. S adenosyl methionine delta 24 sterol c methyltransferase, EC 2.1.1.41
   S Adenosyl L methionine + Zymosterol => S Adenosyl homocysteine + Fecosterol + H plus  (cytosol)
   Genes: PCCGCIGL_05775

4. C-8 sterol isomerase
   Fecosterol => Episterol  (cytosol)
   Genes: PCCGCIGL_00139

5. Squalene epoxidase endoplasmic reticular NADP, EC 1.14.13.132, 1.14.99.7
   H plus + NADPH + O2 + Supraene => Squalene 2 3 oxide + H2O + NADP  (endoplasmic_Reticulum)
   Genes: PCCGCIGL_06125 or PCCGCIGL_06286

Genes: PCCGCIGL_00139, PCCGCIGL_08015, PCCGCIGL_06015, PCCGCIGL_05775, PCCGCIGL_06125, PCCGCIGL_06286